Mureine biosynthesis in Edaphobacter flagellatus HZ411

Genome GCF_025264665.1 (Acidobacteriota); 11 of 11 orthologous groups present.

- MurA, UDP-N-acetylglucosamine enolpyruvyl transferase (COG0766; EC 2.5.1.7): KFE13_RS05650 (WP_260706191.1, 427 aa)
- MurB, UDP-N-acetylmuramate dehydrogenase (COG0812; 1.3.1.98): KFE13_RS03905 (WP_260705869.1, 352 aa)
- MurC, UDP-N-acetylmuramate-alanine ligase (COG0773; EC 6.3.2.8): KFE13_RS05220 (WP_260706110.1, 466 aa), KFE13_RS14285 (WP_260703775.1, 482 aa)
- MurD, UDP-N-acetylmuramoylalanine-D-glutamate ligase (COG0771; EC 6.3.2.9): KFE13_RS05240 (WP_260706114.1, 451 aa)
- MurE, UDP-N-acetylmuramyl tripeptide synthase (COG0769; EC 6.3.2.13): KFE13_RS05255 (WP_260706117.1, 494 aa)
- MurF, UDP-N-acetylmuramyl pentapeptide synthase (COG0770; EC 6.3.2.10): KFE13_RS05250 (WP_260706116.1, 459 aa)
- Rfe, UDP-N-acetylmuramyl pentapeptide phosphotransferase/UDP-N-acetylglucosamine-1-phosphate transferase (COG0472; EC 2.7.8.13): KFE13_RS05245 (WP_260706115.1, 378 aa)
- MurG, UDP-N-acetylglucosamine:LPS N-acetylglucosamine transferase (COG0707; EC 2.4.1.227): KFE13_RS05230 (WP_260706112.1, 362 aa)
- MurI, Glutamate racemase (COG0796; EC 5.1.1.3): KFE13_RS14675 (WP_260703844.1, 276 aa)
- DdlA, D-alanine-D-alanine ligase (COG1181; EC 6.3.2.4): KFE13_RS09095 (WP_260706851.1, 401 aa)
- Alr, Alanine racemase (COG0787; EC 5.1.1.1): KFE13_RS09780 (WP_260702926.1, 400 aa)
